Pathway: Degradation of flavonoids - Aquidulcibacter paucihalophilus
KEGG pathway apah00946
Organism: Aquidulcibacter paucihalophilus (Prokaryotes > Bacteria > Alphaproteobacteria > Aquidulcibacter)
Genes are placed on KEGG's reference pathway by orthology. The organism may not use every step.
Class: Metabolism > Biosynthesis of other secondary metabolites

Flavonoids are polyphenolic compounds with the C6-C3-C6 skeleton structure. Natural flavonoids, including their O-glycoside and C-glycoside forms, are synthesized as plant secondary metabolites and thus ubiquitously found in foods of plant origin. Because of the potential health benefits of dietary flavonoids, there has been much interest in characterizing the involvement of gut microbiome and identifying key metabolites and their interactions. For example, equol metabolized from soy products is known to have estrogenic activity.

Reactions:
- Daidzin => Daidzein. Daidzin + H2O <=> Daidzein + beta-D-Glucose (R13051, EC 3.2.1.21). Catalysed by beta-glucosidase: KB221_07230, KB221_07255, KB221_07285; beta-glucosidase: KB221_05745.
- Genistin => Genistein. Genistin + H2O <=> Genistein + beta-D-Glucose (R13052, EC 3.2.1.21). Catalysed by beta-glucosidase: KB221_07230, KB221_07255, KB221_07285; beta-glucosidase: KB221_05745.
- Isoquercitrin => Quercetin. Isoquercitrin + H2O <=> Quercetin + beta-D-Glucose (R13065, EC 3.2.1.21). Catalysed by beta-glucosidase: KB221_07230, KB221_07255, KB221_07285; beta-glucosidase: KB221_05745.
- Naringenin 7-O-beta-D-glucoside => Naringenin. Naringenin 7-O-beta-D-glucoside + H2O <=> Naringenin + beta-D-Glucose (R13081, EC 3.2.1.21). Catalysed by beta-glucosidase: KB221_07230, KB221_07255, KB221_07285; beta-glucosidase: KB221_05745.
